MapMan bin: Multi-process regulation > phosphatidylinositol and inositol phosphate system > biosynthesis > phosphatidylinositol kinase activities > phosphatidylinositol 4-kinase activities
Species: Quercus lobata
Database: MapMan bin assignment (PLAZA 5.0)
Identifier: 27.5.1.4.2
Parent bin: Multi-process regulation > phosphatidylinositol and inositol phosphate system > biosynthesis > phosphatidylinositol kinase activities
Child terms with annotated genes: Multi-process regulation > phosphatidylinositol and inositol phosphate system > biosynthesis > phosphatidylinositol kinase activities > phosphatidylinositol 4-kinase activities > phosphatidylinositol 4-kinase (PI4K-alpha) (2); Multi-process regulation > phosphatidylinositol and inositol phosphate system > biosynthesis > phosphatidylinositol kinase activities > phosphatidylinositol 4-kinase activities > phosphatidylinositol 4-kinase (PI4K-beta) (1); Multi-process regulation > phosphatidylinositol and inositol phosphate system > biosynthesis > phosphatidylinositol kinase activities > phosphatidylinositol 4-kinase activities > phosphatidylinositol 4-kinase (PI4K-gamma) (6)

Multi-process regulation > phosphatidylinositol and inositol phosphate system > biosynthesis > phosphatidylinositol kinase activities > phosphatidylinositol 4-kinase activities > phosphatidylinositol 4-kinase (PI4K-alpha) (2):
- LOC115968585 (Phosphatidylinositol 3- and 4-kinase family protein)
- QL11p043005

Multi-process regulation > phosphatidylinositol and inositol phosphate system > biosynthesis > phosphatidylinositol kinase activities > phosphatidylinositol 4-kinase activities > phosphatidylinositol 4-kinase (PI4K-beta) (1):
- QL06p028827

Multi-process regulation > phosphatidylinositol and inositol phosphate system > biosynthesis > phosphatidylinositol kinase activities > phosphatidylinositol 4-kinase activities > phosphatidylinositol 4-kinase (PI4K-gamma) (6):
- LOC115960158 (phosphatidylinositol 4-kinase gamma-like protein)
- LOC115986546 (phosphatidylinositol 4-kinase gamma 4-like)
- QL07p013731
- LOC115963683 (phosphatidylinositol 4-kinase gamma 7-like)
- LOC115975275 (phosphatidylinositol 4-kinase gamma 4-like)
- LOC115976231 (phosphatidylinositol 4-kinase gamma 5-like)
